Organism: Nocardioides caeni. Proteins placed by automatic annotation (unreviewed entries).

Other members. Genes: E9934_08435 (A0A4S8NE84)

Pathway: protein glycosylation (protein modification) in Nocardioides caeni.
